Lipid metabolism > fatty acid biosynthesis > plastidial fatty acid synthase (ptFAS) system > ketoacyl-ACP synthase (ptKAS) activities
Carica papaya, MapMan bin assignment (PLAZA 5.0)

Identifier: 5.1.4.2
Parent bin: Lipid metabolism > fatty acid biosynthesis > plastidial fatty acid synthase (ptFAS) system
Child terms with annotated genes: Lipid metabolism > fatty acid biosynthesis > plastidial fatty acid synthase (ptFAS) system > ketoacyl-ACP synthase (ptKAS) activities > ketoacyl-ACP synthase I (2); Lipid metabolism > fatty acid biosynthesis > plastidial fatty acid synthase (ptFAS) system > ketoacyl-ACP synthase (ptKAS) activities > ketoacyl-ACP synthase III (1)

Lipid metabolism > fatty acid biosynthesis > plastidial fatty acid synthase (ptFAS) system > ketoacyl-ACP synthase (ptKAS) activities > ketoacyl-ACP synthase I (2):
- Cpa.g.sc166.28
- Cpa.g.sc79.6

Lipid metabolism > fatty acid biosynthesis > plastidial fatty acid synthase (ptFAS) system > ketoacyl-ACP synthase (ptKAS) activities > ketoacyl-ACP synthase III (1):
- Cpa.g.sc29.131
